A KEGG organism pathway
Organism: Lacticaseibacillus huelsenbergensis (Prokaryotes > Bacteria > Bacilli > Lacticaseibacillus)
Genes are placed on KEGG's reference pathway by orthology. The organism may not use every step.
Only part of this genome's gene assignments is listed here.

[Genes]
* LHUE1_002051: exodeoxyribonuclease III [K01142; EC 3.1.11.2]
* LHUE1_002571: deoxyribonuclease IV [K01151; EC 3.1.21.2]
* LHUE1_000317: DNA-3-methyladenine glycosylase I [K01246; EC 3.2.2.20]
* LHUE1_001547: DNA-3-methyladenine glycosylase I [K01246; EC 3.2.2.20]
* ligA (LHUE1_002100): NAD-dependent DNA ligase LigA [K01972; EC 6.5.1.2]
* polA (LHUE1_002742): DNA polymerase I [K02335; EC 2.7.7.7]
* mutY (LHUE1_001760): A/G-specific adenine glycosylase [K03575; EC 3.2.2.31]
* LHUE1_002045: uracil-DNA glycosylase [K03648; EC 3.2.2.27]
* LHUE1_002584: DNA-3-methyladenine glycosylase [K03652; EC 3.2.2.21]
* recJ (LHUE1_002595): single-stranded-DNA-specific exonuclease RecJ [K07462; EC 3.1.-.-]
* mutM (LHUE1_002741): DNA-formamidopyrimidine glycosylase [K10563; EC 3.2.2.23, 4.2.99.18]
* nth (LHUE1_002539): endonuclease III [K10773; EC 3.2.2.-, 4.2.99.18]

Name of this pathway: Base excision repair - Lacticaseibacillus huelsenbergensis
KEGG pathway lhn03410
Class: Genetic Information Processing > Replication and repair
